Protein lipoylation via endogenous pathway in Streptomyces wuyuanensis

Class: Protein modification. Proteins placed by automatic annotation (unreviewed entries).

Sub-pathway: protein N(6)-(lipoyl)lysine from octanoyl-[acyl-carrier-protein]
Step 1 of 2: lipoyl(octanoyl) transferase (EC 2.3.1.181). Genes: lipB (SAMN05444921_12441, A0A1H0AGV2)
  octanoyl-[ACP] + L-lysyl-[protein] = N(6)-octanoyl-L-lysyl-[protein] + holo-[ACP] + H(+) [RHEA:17665]
Step 2 of 2: lipoyl synthase (EC 2.8.1.8). Genes: lipA (SAMN05444921_12442, A0A1H0AFX1)
  [[Fe-S] cluster scaffold protein carrying a second [4Fe-4S](2+) cluster] + N(6)-octanoyl-L-lysyl-[protein] + 2 oxidized [2Fe-2S]-[ferredoxin] + 2 S-adenosyl-L-methionine + 4 H(+) = [[Fe-S] cluster scaffold protein] + N(6)-[(R)-dihydrolipoyl]-L-lysyl-[protein] + 4 Fe(3+) + 2 hydrogen sulfide + 2 5'-deoxyadenosine + 2 L-methionine + 2 reduced [2Fe-2S]-[ferredoxin] [RHEA:16585]
